Organism: Olea europaea var. sylvestris
Source: Oeuropaea_sylvestrisCyc enzyme list, placed on PMN pathways by enzyme name (computationally predicted pathway/genome database)

Reactions in order:
1. trans-caffeate + coenzyme A + ATP => (E)-caffeoyl-CoA + AMP + diphosphate (EC 6.2.1.12)
   no enzyme is linked to this step in the database
2. (E)-caffeoyl-CoA + L-quinate <=> chlorogenate + coenzyme A (EC 2.3.1)
   no enzyme is linked to this step in the database
3. D-glucarate + chlorogenate => 2-O-caffeoylglucarate + L-quinate (EC 2.3.1.98)
   enzyme: chlorogenic acid:glucaric acid O-caffeoyltransferase, encoded by Oeu030343.1, Oeu017266.1

Genes (2): Oeu030343.1, Oeu017266.1

This is the pathway caffeoylglucarate biosynthesis

Identifier: PWY-6673
Pathway class: Phenylpropanoid Derivative Biosynthesis
Linked pathways: trans-caffeate -> phenylpropanoid biosynthesis, initial reactions
Evidence in the reference record: computational

Summary (from the reference record of this pathway):
In Solanum lycopersicum cotyledons, the major intermediates of phenylpropanoid metabolism are chlorogenic acid and 2-O-caffeoylglucarate. In quantitative analysis these two compounds appear to be in a precursor-product relation. Protein extracts of tomato cotyledons were able to catalyze the formation of caffeoylglucaric acid when chlorogenic acid was supplied as the acyl donor [PMID 16665274]. Glucaric acid is the oxidation product of glucose and 2-O-caffeoylglucarate is the acylated product. The biosynthesis of the hydrocinnamic acid esters has for long been thought be similar to the caffeic acid ester, the chlorogenic acid. Alternate routes of enzymic synthesis are being pursued such as the possibility of chlorogenic acid acting as an acyl donor molecule for caffeoyltransferases [PMID 16667263]. Leaves of Solanum lycopersicum plants accumulate caffeate esters with quinate, glucarate and galactarate. These esters are formed by the action of three enzymes; caffeate CoA ligase, caffeoyl-CoA quinate caffeoyltransferase and chlorogenate-glucarate caffeoyltransferase as shown in the above pathway [PMID 20880851].
